Guanine degradation in Colletotrichum trifolii

Class: Purine metabolism. Proteins placed by automatic annotation (unreviewed entries).

Sub-pathway: xanthine from guanine
Step 1 of 1: guanine deaminase (EC 3.5.4.3). Genes: guaD (CTRI78_v010828, A0A4R8QHR4), GUD1 (CTRI78_v004423, A0A4R8RP61)
  guanine + H2O + H(+) = xanthine + NH4(+) [RHEA:14665]
